UMP biosynthesis via salvage pathway in Rhodovulum kholense

Class: Pyrimidine metabolism. Proteins placed by automatic annotation (unreviewed entries).

Sub-pathway: UMP from uracil
Step 1 of 1: uracil phosphoribosyltransferase (EC 2.4.2.9). Genes: upp (C8N38_10749, A0A8E2VL39)
  UMP + diphosphate = 5-phospho-alpha-D-ribose 1-diphosphate + uracil [RHEA:13017]
